L-threonine biosynthesis in Fusobacterium polymorphum

Class: Amino-acid biosynthesis. Proteins placed by automatic annotation (unreviewed entries).

Sub-pathway: L-threonine from L-aspartate
Step 1 of 5: aspartate kinase (EC 2.7.2.4). Genes: CBG50_05855 (A0A1Z3CHG7)
  L-aspartate + ATP = 4-phospho-L-aspartate + ADP [RHEA:23776]
Step 3 of 5: homoserine dehydrogenase (EC 1.1.1.3). Genes: CBG50_05860 (A0A1Z3CJF1)
  L-homoserine + NADP(+) = L-aspartate 4-semialdehyde + NADPH + H(+) [RHEA:15761]
Step 4 of 5: homoserine kinase (EC 2.7.1.39). Genes: thrB (CBG50_05870, A0A1Z3CGX6)
  L-homoserine + ATP = O-phospho-L-homoserine + ADP + H(+) [RHEA:13985]
